NAD(+) biosynthesis in Aspergillus bombycis

Class: Cofactor biosynthesis. Proteins placed by automatic annotation (unreviewed entries).

Sub-pathway: NAD(+) from nicotinamide D-ribonucleotide
Step 1 of 1: nicotinamide-nucleotide adenylyltransferase (EC 2.7.7.1). Genes: ABOM_003750 (A0A1F8A6P8)
  beta-nicotinamide D-ribonucleotide + ATP + H(+) = diphosphate + NAD(+) [RHEA:21360]

Sub-pathway: nicotinate D-ribonucleotide from nicotinate
Step 1 of 1: nicotinate phosphoribosyltransferase (EC 6.3.4.21). Genes: ABOM_011551 (A0A1F7ZL79)
  5-phospho-alpha-D-ribose 1-diphosphate + nicotinate + ATP + H2O = nicotinate beta-D-ribonucleotide + ADP + phosphate + diphosphate [RHEA:36163]

Sub-pathway: quinolinate from L-kynurenine
Step 1 of 3: kynurenine 3-monooxygenase (EC 1.14.13.9). Genes: BNA4 (ABOM_006846, A0A1F7ZWC7)
  L-kynurenine + NADPH + O2 + H(+) = 3-hydroxy-L-kynurenine + NADP(+) + H2O [RHEA:20545]
Step 2 of 3: kynureninase (EC 3.7.1.3). Genes: BNA5 (ABOM_010958, A0A1F7ZMN9)
  L-kynurenine + H2O = anthranilate + L-alanine + H(+) [RHEA:16813]
  3-hydroxy-L-kynurenine + H2O = 3-hydroxyanthranilate + L-alanine + H(+) [RHEA:25143]
Step 2 of 3: kynureninase (EC 3.7.1.3). Genes: BNA5 (ABOM_010899, A0A1F7ZNQ0)
  3-hydroxy-L-kynurenine + H2O = 3-hydroxyanthranilate + L-alanine + H(+) [RHEA:25143]
  L-kynurenine + H2O = anthranilate + L-alanine + H(+) [RHEA:16813]
Step 3 of 3: 3-hydroxyanthranilate 3,4-dioxygenase (EC 1.13.11.6). Genes: BNA1 (ABOM_008644, A0A1F7ZVI3), BNA1 (ABOM_000319, A0A1F8AH98)
  3-hydroxyanthranilate + O2 = (2Z,4Z)-2-amino-3-carboxymuconate 6-semialdehyde [RHEA:17953]

Sub-pathway: nicotinate D-ribonucleotide from quinolinate
Step 1 of 1: nicotinate-nucleotide diphosphorylase (carboxylating) (EC 2.4.2.19). Genes: ABOM_005191 (A0A1F8A2S7)
  nicotinate beta-D-ribonucleotide + CO2 + diphosphate = quinolinate + 5-phospho-alpha-D-ribose 1-diphosphate + 2 H(+) [RHEA:12733]

Sub-pathway: deamido-NAD(+) from nicotinate D-ribonucleotide
Step 1 of 1: nicotinate-nucleotide adenylyltransferase (EC 2.7.7.18); nicotinamide-nucleotide adenylyltransferase (EC 2.7.7.1). Genes: ABOM_005868 (A0A1F8A0I9)
  nicotinate beta-D-ribonucleotide + ATP + H(+) = deamido-NAD(+) + diphosphate [RHEA:22860]
  beta-nicotinamide D-ribonucleotide + ATP + H(+) = diphosphate + NAD(+) [RHEA:21360]

Sub-pathway: NAD(+) from deamido-NAD(+) (L-Gln route)
Step 1 of 1: NAD(+) synthase (glutamine-hydrolyzing) (EC 6.3.5.1). Genes: ABOM_006155 (A0A1F7ZZC6)
  deamido-NAD(+) + L-glutamine + ATP + H2O = L-glutamate + AMP + diphosphate + NAD(+) + H(+) [RHEA:24384]
